Organism: Daucus carota
Source: MapMan bin assignment (PLAZA 5.0)

Genes assigned to this bin (3):
- DCAR_028547
- DCAR_028550
- DCAR_028551

MapMan bin: Vesicle trafficking > post-Golgi trafficking > target membrane fusion > regulation > regulatory protein (alpha-SNAP/SEC17)
Identifier: 22.3.5.2.5
Parent bin: Vesicle trafficking > post-Golgi trafficking > target membrane fusion > regulation
